Calvin cycle in Tateyamaria omphalii

Class: Carbohydrate biosynthesis. Proteins placed by automatic annotation (unreviewed entries).

Other members. Genes: BWR18_02905 (A0A1P8MRQ3)
